A KEGG organism pathway
Organism: Jiella pelagia (Prokaryotes > Bacteria > Alphaproteobacteria > Jiella)
Projected from a reference pathway through KEGG orthologs, so not all of it need apply to this organism.
Only part of this genome's gene assignments is listed here.

Reactions
  L-Methionine => S-Adenosyl-L-methionine. Orthophosphate + Diphosphate + S-Adenosyl-L-methionine <=> ATP + L-Methionine + H2O (R00177, EC 2.5.1.6). Catalysed by S-adenosylmethionine synthetase: metK (OH818_13075).
  3-Dehydroshikimate => 3,5-Dehydroshikimate. 3-Dehydroshikimate + NADP+ <=> 3,5-Dehydroshikimate + NADPH + H+ (R12885, EC 1.1.1.25). Catalysed by shikimate dehydrogenase: OH818_11490.

The pathway described above: Biosynthesis of various plant secondary metabolites - Jiella pelagia
KEGG pathway jie00999
Class: Metabolism > Biosynthesis of other secondary metabolites
